MapMan bin: Chromatin organisation > post-translational histone modification > histone phosphorylation > protein kinase (MLK)
Species: Populus trichocarpa
Database: MapMan bin assignment (PLAZA 5.0)
Identifier: 12.3.5.2
Parent bin: Chromatin organisation > post-translational histone modification > histone phosphorylation

Genes assigned to this bin (7):
- LOC7455746 (casein kinase 1-like protein HD16)
- LOC7462292 (casein kinase 1-like protein HD16)
- LOC7463598 (casein kinase 1-like protein HD16)
- LOC7475098 (casein kinase 1-like protein HD16)
- LOC7476691 (casein kinase 1-like protein HD16)
- LOC7478417 (casein kinase 1-like protein HD16)
- LOC7491038 (casein kinase 1-like protein HD16)
